A KEGG organism pathway
Organism: Lactobacillus sp. wkB8 (Prokaryotes > Bacteria > Bacilli > Lactobacillus)
Genes are placed on KEGG's reference pathway by orthology. The organism may not use every step.
Only part of this genome's gene assignments is listed here.

Reactions:
* 2-Carboxy-2,5-dihydro-5-oxofuran-2-acetate <=> 2-Oxo-2,3-dihydrofuran-5-acetate. 2-Carboxy-2,5-dihydro-5-oxofuran-2-acetate <=> 2-Oxo-2,3-dihydrofuran-5-acetate + CO2 (R03470, EC 4.1.1.44). Catalysed by 4-carboxymuconolactone decarboxylase: LACWKB8_1049, LACWKB8_1590.
* Acetoacetyl-CoA => Acetyl-CoA. 2 Acetyl-CoA <=> CoA + Acetoacetyl-CoA (R00238, EC 2.3.1.9). Catalysed by acetyl-CoA C-acetyltransferase: LACWKB8_0614.

This pathway is Benzoate degradation - Lactobacillus sp. wkB8.
KEGG pathway law00362
Class: Metabolism > Xenobiotics biodegradation and metabolism
